# Nucleotide excision repair - Staphylococcus piscifermentans
KEGG pathway spic03420
Organism: Staphylococcus piscifermentans (Prokaryotes > Bacteria > Bacilli > Staphylococcus)
Projected from a reference pathway through KEGG orthologs, so not all of it need apply to this organism.
Only part of this genome's gene assignments is listed here.
Class: Genetic Information Processing > Replication and repair

Genes
lig (SAMEA4384060_1043): DNA ligase (NAD+) [K01972; EC 6.5.1.2]
polA (SAMEA4384060_1267): DNA polymerase I [K02335; EC 2.7.7.7]
pcrA (SAMEA4384060_1042): ATP-dependent DNA helicase UvrD/PcrA/SRS2 [K03657; EC 5.6.2.4]
uvrA_2 (SAMEA4384060_2112): excinuclease ABC subunit A [K03701]
uvrB (SAMEA4384060_2113): excinuclease ABC subunit B [K03702]
uvrC (SAMEA4384060_1799): excinuclease ABC subunit C [K03703]
mfd (SAMEA4384060_2387): transcription-repair coupling factor (superfamily II helicase) [K03723; EC 5.6.2.4]
